Organism: Mus musculus (translated from human by orthology)
Evidence: text mining, prediction, high-throughput screens or automatic expansion of pathway diagrams; not curated as such by hand

Text-mined or predicted regulation:
Transcription factors without a cited paper, each regulates transcription of [this gene product]: Ctcf [ENCODE-proximal, PAZAR, DoRothEA confidence D]; E2f4, Ets1, Foxa1, Runx1, Stat1, Tfap2c [PAZAR, DoRothEA confidence D]; Egr1, Myc [ENCODE-proximal]; Foxp1 [JASPAR, PAZAR, DoRothEA confidence C]

Target: Uchl3
Identifier: Q9JKB1
Protein name: Ubiquitin carboxyl-terminal hydrolase isozyme L3